Phospholipid biosynthesis in Aceticella autotrophica 3443-3Ac

Genome GCF_017357865.1 (Clostridia); 5 of 8 orthologous groups present.

- PlsC, 1-acyl-sn-glycerol-3-phosphate acyltransferase (COG0204; EC 2.3.1.51): ACETAC_RS05615 (WP_284679072.1, 192 aa)
- CdsA, CDP-diglyceride synthetase (COG0575; EC 2.7.7.41): ACETAC_RS05280 (WP_284680988.1, 280 aa)
- PgsA, Phosphatidylglycerophosphate synthase (COG0558; EC 2.7.8.5): ACETAC_RS02750 (WP_284680541.1, 170 aa), ACETAC_RS05405 (WP_284679035.1, 179 aa)
- PgpA, Phosphatidylglycerophosphatase A (COG1267; EC 3.1.3.27): ACETAC_RS07740 (WP_284679448.1, 164 aa)
- PgpB, Membrane-associated phospholipid phosphatase (COG0671; EC 3.1.3.27): ACETAC_RS03885 (WP_284680732.1, 288 aa), ACETAC_RS04680 (WP_284680873.1, 183 aa), ACETAC_RS11000 (WP_284680013.1, 179 aa)
Not found in this genome: PlsB (COG2937), Cls (COG1502), Psd (COG0688)
